One subsystem of 10090 (GEMsforTrophicLevels), a genome-scale metabolic model of Mus musculus: 21 reactions and 15 genes.

1. Medium-Chain Acyl Coenzyme A Dehydrogenase, EC 1.3.8.7, 1.3.8.8, 1.3.8.9, 1.3.99.-
   (13Z)-docosenoyl-CoA + FAD -> FADH2 + trans,cis-2,13-docosadienoyl-CoA  (mitochondria)
   Genes: Acadvl or Acadl or Acad9 or Acadm

2. Enoyl Coenzyme A Hydratase, EC 4.2.1.17
   H2O + trans,cis-2,13-docosadienoyl-CoA -> 3(S)-hydroxy-13-cis-docosenoyl-CoA  (mitochondria)
   Genes: Ehhadh and Echs1 and Hadha

3. 3-Hydroxyacyl Coenzyme A Dehydrogenase, EC 1.1.1.35, 1.1.1.211
   3(S)-hydroxy-13-cis-docosenoyl-CoA + NAD+ -> 3-oxo-13cis-docosenoyl-CoA + H+ + NADH  (mitochondria)
   Genes: Hsd17b10 and Hadha and Hadh

4. Acetyl Coenzyme A C-Acyltransferase, EC 2.3.1.16, 1.1.1.211
   3-oxo-13cis-docosenoyl-CoA + CoA -> (11Z)-eicosenoyl-CoA + acetyl-CoA  (mitochondria)
   Genes: Hadha and Acaa2 and Hadhb

5. Medium-Chain Acyl Coenzyme A Dehydrogenase, EC 1.3.8.7, 1.3.8.8, 1.3.8.9, 1.3.99.-
   (11Z)-eicosenoyl-CoA + FAD -> FADH2 + trans,cis-2,11-eicosadienoyl-CoA  (mitochondria)
   Genes: Acadvl or Acadl or Acad9 or Acadm

6. Enoyl Coenzyme A Hydratase, EC 4.2.1.17
   H2O + trans,cis-2,11-eicosadienoyl-CoA -> 3(S)-hydroxy-11-cis-eicosenoyl-CoA  (mitochondria)
   Genes: Ehhadh and Echs1 and Hadha

7. 3-Hydroxyacyl Coenzyme A Dehydrogenase, EC 1.1.1.35, 1.1.1.211
   3(S)-hydroxy-11-cis-eicosenoyl-CoA + NAD+ -> 3-oxo-11-cis-eicosenoyl-CoA + H+ + NADH  (mitochondria)
   Genes: Hsd17b10 and Hadha and Hadh

8. Acetyl Coenzyme A C-Acyltransferase, EC 2.3.1.16, 1.1.1.211
   3-oxo-11-cis-eicosenoyl-CoA + CoA -> acetyl-CoA + oleoyl-CoA  (mitochondria)
   Genes: Hadha and Acaa2 and Hadhb

9. HMR_3226, EC 1.3.8.7, 1.3.8.8, 1.3.8.9, 1.3.99.-
   FAD + oleoyl-CoA -> FADH2 + trans,cis-octadeca-2,9-dienoyl-CoA  (mitochondria)
   Genes: Acadvl or Acadl or Acad9 or Acadm

10. HMR_3227, EC 4.2.1.17
   H2O + trans,cis-octadeca-2,9-dienoyl-CoA -> (S)-3-hydroxyoleyleoyl-CoA  (mitochondria)
   Genes: Ehhadh and Echs1 and Hadha

11. HMR_3228, EC 1.1.1.35, 1.1.1.211
   (S)-3-hydroxyoleyleoyl-CoA + NAD+ -> 3-oxooleoyl-CoA + H+ + NADH  (mitochondria)
   Genes: Hsd17b10 and Hadha and Hadh

12. Acetyl Coenzyme A C-Acyltransferase, EC 2.3.1.16, 1.1.1.211
   3-oxooleoyl-CoA + CoA -> 7-hexadecenoyl-CoA + acetyl-CoA  (mitochondria)
   Genes: Hadha and Acaa2 and Hadhb

13. Medium-Chain Acyl Coenzyme A Dehydrogenase, EC 1.3.8.7, 1.3.8.8, 1.3.8.9, 1.3.99.-
   7-hexadecenoyl-CoA + FAD -> FADH2 + trans,cis-hexadeca-2,7-dienoyl-CoA  (mitochondria)
   Genes: Acadvl or Acadl or Acad9 or Acadm
   Evidence: PMID 1047780, 8973539, 11135616

14. Enoyl Coenzyme A Hydratase, EC 4.2.1.17
   H2O + trans,cis-hexadeca-2,7-dienoyl-CoA -> (S)-3-hydroxy-7-hexadecenoyl-CoA  (mitochondria)
   Genes: Ehhadh and Echs1 and Hadha
   Evidence: PMID 9920399, 10407780, 9568246, 7923814

15. 3-Hydroxyacyl Coenzyme A Dehydrogenase, EC 1.1.1.35, 1.1.1.211
   (S)-3-hydroxy-7-hexadecenoyl-CoA + NAD+ -> 3-oxo-7-hexadecenoyl-CoA + H+ + NADH  (mitochondria)
   Genes: Hsd17b10 and Hadha and Hadh
   Evidence: PMID 7923814, 8319713, 11427448, 9920399

16. Acetyl Coenzyme A C-Acyltransferase, EC 2.3.1.16, 1.1.1.211
   3-oxo-7-hexadecenoyl-CoA + CoA -> 5-tetradecenoyl-CoA + acetyl-CoA  (mitochondria)
   Genes: Hadha and Acaa2 and Hadhb
   Evidence: PMID 7923814, 9920399, 9568246

17. Medium-Chain Acyl Coenzyme A Dehydrogenase, EC 1.3.8.7, 1.3.8.8, 1.3.8.9, 1.3.99.-
   5-tetradecenoyl-CoA + FAD -> FADH2 + trans,cis-myristo-2,5-dienoyl-CoA  (mitochondria)
   Genes: Acadvl or Acadl or Acad9 or Acadm
   Evidence: PMID 1047780, 8973539, 11135616

18. Enoyl Coenzyme A Hydratase, EC 4.2.1.17
   H2O + trans,cis-myristo-2,5-dienoyl-CoA -> cis-(3S)-hydroxytetradec-5-enoyl-CoA  (mitochondria)
   Genes: Ehhadh and Echs1 and Hadha
   Evidence: PMID 9568246, 7923814, 9920399, 10407780

19. 3-Hydroxyacyl Coenzyme A Dehydrogenase, EC 1.1.1.35, 1.1.1.211
   cis-(3S)-hydroxytetradec-5-enoyl-CoA + NAD+ -> 3-oxomyrist-5-enoyl-CoA + H+ + NADH  (mitochondria)
   Genes: Hsd17b10 and Hadha and Hadh
   Evidence: PMID 8319713, 11427448, 9920399, 7923814

20. Acetyl Coenzyme A C-Acyltransferase, EC 2.3.1.16, 1.1.1.211
   3-oxomyrist-5-enoyl-CoA + CoA -> (3Z)-dodecenoyl-CoA + acetyl-CoA  (mitochondria)
   Genes: Hadha and Acaa2 and Hadhb
   Evidence: PMID 9920399, 9568246, 7923814

21. HMR_3239, EC 5.3.3.8, 5.3.3.-
   (2E)-dodecenoyl-CoA <-> (3Z)-dodecenoyl-CoA  (mitochondria)
   Genes: Eci3 or Eci2 or Eci1 or Ech1
   Evidence: PMID 8486162

Subsystem: Beta oxidation of unsaturated fatty acids (n-9) (mitochondrial)